Glycolysis in Flavobacterium aurantiibacter

Class: Carbohydrate degradation. Proteins placed by automatic annotation (unreviewed entries).

Sub-pathway: D-glyceraldehyde 3-phosphate and glycerone phosphate from D-glucose
Step 2 of 4: glucose-6-phosphate isomerase (EC 5.3.1.9). Genes: pgi (CHX27_05415, A0A255ZYK9)
  alpha-D-glucose 6-phosphate = beta-D-fructose 6-phosphate [RHEA:11816]
Step 3 of 4: 6-phosphofructokinase (EC 2.7.1.11). Genes: pfkA (CHX27_03230, A0A256A186)
  beta-D-fructose 6-phosphate + ATP = beta-D-fructose 1,6-bisphosphate + ADP + H(+) [RHEA:16109]
Step 4 of 4: fructose-bisphosphate aldolase (EC 4.1.2.13). Genes: CHX27_07705 (A0A255ZS01)
  beta-D-fructose 1,6-bisphosphate = D-glyceraldehyde 3-phosphate + dihydroxyacetone phosphate [RHEA:14729]

Sub-pathway: D-glyceraldehyde 3-phosphate from glycerone phosphate
Step 1 of 1: triose-phosphate isomerase (EC 5.3.1.1). Genes: tpiA (CHX27_07420, A0A255ZU37)
  D-glyceraldehyde 3-phosphate = dihydroxyacetone phosphate [RHEA:18585]

Sub-pathway: pyruvate from D-glyceraldehyde 3-phosphate
Step 2 of 5: phosphoglycerate kinase (EC 2.7.2.3). Genes: pgk (CHX27_04580, A0A255ZY17)
  (2R)-3-phosphoglycerate + ATP = (2R)-3-phospho-glyceroyl phosphate + ADP [RHEA:14801]
Step 3 of 5: phosphoglycerate mutase (2,3-diphosphoglycerate-dependent) (EC 5.4.2.11); phosphoglycerate mutase (2,3-diphosphoglycerate-independent) (EC 5.4.2.12). Genes: gpmI (CHX27_15180, A0A255ZAB1)
  (2R)-2-phosphoglycerate = (2R)-3-phosphoglycerate [RHEA:15901]
Step 4 of 5: phosphopyruvate hydratase (EC 4.2.1.11). Genes: eno (CHX27_10890, A0A255ZP00)
  (2R)-2-phosphoglycerate = phosphoenolpyruvate + H2O [RHEA:10164]
Step 5 of 5: pyruvate kinase (EC 2.7.1.40). Genes: pyk (CHX27_13440, A0A255ZGT6)
  pyruvate + ATP = phosphoenolpyruvate + ADP + H(+) [RHEA:18157]
